Siroheme biosynthesis in Paenibacillus albiflavus

Class: Porphyrin-containing compound metabolism. Proteins placed by automatic annotation (unreviewed entries).

Sub-pathway: sirohydrochlorin from precorrin-2
Step 1 of 1: precorrin-2 dehydrogenase (EC 1.3.1.76). Genes: E0485_08390 (A0A4R4EG80)
  precorrin-2 + NAD(+) = sirohydrochlorin + NADH + 2 H(+) [RHEA:15613]
